Organism: Grus americana. Proteins placed by automatic annotation (unreviewed entries).

Member: 4-hydroxybenzoate polyprenyltransferase (EC 2.5.1.39). Genes: Ubiad1 (GRUAME_R11901, A0A850TLA1)
  menadiol + (2E,6E,10E)-geranylgeranyl diphosphate = menaquinol-4 + diphosphate [RHEA:74083]
  all-trans-decaprenyl diphosphate + 4-hydroxybenzoate = 4-hydroxy-3-(all-trans-decaprenyl)benzoate + diphosphate [RHEA:44564]

Pathway: menaquinone biosynthesis (quinol/quinone metabolism) in Grus americana.
